One subsystem of Pseudomonas nicosulfuronedens S14 (Dengtongchu/Genome-metabolic-model), a genome-scale metabolic model of Pseudomonas nicosulfuronedens: 11 reactions and 22 genes.
The model file names no subsystems; reactions are grouped by the subsystem or pathway that their identifiers have in BiGG, VMH, KEGG or MetaCyc, so a group may be only a fragment of its pathway.

1. Methylcrotonoyl-CoA carboxylase, EC 6.4.1.4
   3-Methylbut-2-enoyl-CoA + ATP + Bicarbonate -> 3-Methylglutaconyl-CoA + ADP + H+ + Phosphate  (cytosol)
   Genes: NODE_11_length_128411_cov_42_584063_12 or (NODE_5_length_437881_cov_41_577754_305 and NODE_5_length_437881_cov_41_577754_307)

2. Methylglutaconyl-CoA hydratase, EC 4.2.1.18
   3-Methylglutaconyl-CoA + H2O <-> Hydroxymethylglutaryl CoA  (cytosol)
   Genes: NODE_5_length_437881_cov_41_577754_306

3. 2-oxoisovalerate dehydrogenase (acylating; 4-methyl-2-oxopentaoate), EC 1.2.1.25
   4-Methyl-2-oxopentanoate + Coenzyme A + Nicotinamide adenine dinucleotide <-> CO2 + Isovaleryl-CoA + Nicotinamide adenine dinucleotide - reduced  (cytosol)
   Genes: NODE_4_length_586607_cov_42_502454_100 and NODE_4_length_586607_cov_42_502454_101 and NODE_4_length_586607_cov_42_502454_98 and NODE_4_length_586607_cov_42_502454_99

4. 2-oxoisovalerate dehydrogenase (acylating; 3-methyl-2-oxobutanoate), EC 1.2.1.25
   3-Methyl-2-oxobutanoate + Coenzyme A + Nicotinamide adenine dinucleotide -> CO2 + Isobutyryl-CoA + Nicotinamide adenine dinucleotide - reduced  (cytosol)
   Genes: NODE_4_length_586607_cov_42_502454_100 and NODE_4_length_586607_cov_42_502454_101 and NODE_4_length_586607_cov_42_502454_98 and NODE_4_length_586607_cov_42_502454_99

5. R02661
   Flavin adenine dinucleotide oxidized + Isobutyryl-CoA <-> 2-Methylprop-2-enoyl-CoA + Flavin adenine dinucleotide reduced  (cytosol)
   Genes: NODE_10_length_162448_cov_42_385656_89 or NODE_3_length_709285_cov_42_703173_390

6. 3-hydroxyacyl-CoA dehydratase (3-hydroxyisobutyryl-CoA) (mitochondria), EC 4.2.1.17
   2-Methylprop-2-enoyl-CoA + H2O -> (S)-3-Hydroxyisobutyryl-CoA  (cytosol)
   Genes: NODE_11_length_128411_cov_42_584063_10 or NODE_12_length_113060_cov_41_574721_65 or NODE_16_length_80925_cov_41_382373_15 or NODE_16_length_80925_cov_41_382373_64 or NODE_1_length_875225_cov_42_562440_362 or NODE_1_length_875225_cov_42_562440_446 or NODE_2_length_738414_cov_42_341736_570 or NODE_7_length_319755_cov_42_282197_224

7. 2-oxoisovalerate dehydrogenase (acylating; 3-methyl-2-oxopentanoate), EC 1.2.1.25
   (S)-3-Methyl-2-oxopentanoate + Coenzyme A + Nicotinamide adenine dinucleotide -> 2-Methylbutanoyl-CoA + CO2 + Nicotinamide adenine dinucleotide - reduced  (cytosol)
   Genes: NODE_4_length_586607_cov_42_502454_100 and NODE_4_length_586607_cov_42_502454_101 and NODE_4_length_586607_cov_42_502454_98 and NODE_4_length_586607_cov_42_502454_99

8. 2-oxoisovalerate dehydrogenase (acylating; 3-methyl-2-oxopentanoate), EC 1.3.99.3
   2-Methylbutanoyl-CoA + Flavin adenine dinucleotide oxidized -> Trans-2-Methylbut-2-enoyl-CoA + Flavin adenine dinucleotide reduced  (cytosol)
   Genes: NODE_10_length_162448_cov_42_385656_89 or NODE_3_length_709285_cov_42_703173_390

9. 2 Methylprop 2 enoyl CoA  2 Methylbut 2 enoyl CoA, EC 4.2.1.17
   Trans-2-Methylbut-2-enoyl-CoA + H2O -> (S)-3-Hydroxy-2-methylbutyryl-CoA  (cytosol)
   Genes: NODE_11_length_128411_cov_42_584063_10 or NODE_12_length_113060_cov_41_574721_65 or NODE_16_length_80925_cov_41_382373_15 or NODE_16_length_80925_cov_41_382373_64 or NODE_1_length_875225_cov_42_562440_362 or NODE_1_length_875225_cov_42_562440_363 or NODE_1_length_875225_cov_42_562440_446 or NODE_2_length_738414_cov_42_341736_570 or NODE_7_length_319755_cov_42_282197_224

10. 3 hydroxyacyl CoA dehydrogenase  2 Methylacetoacetyl CoA, EC 1.1.1.178, 1.1.1.35
   (S)-3-Hydroxy-2-methylbutyryl-CoA + Nicotinamide adenine dinucleotide <-> 2-Methyl-3-acetoacetyl-CoA + H+ + Nicotinamide adenine dinucleotide - reduced  (cytosol)
   Genes: NODE_5_length_437881_cov_41_577754_199 or NODE_5_length_437881_cov_41_577754_350

11. 2-Methylacetyl-CoA thiolase, EC 2.3.1.16, 2.3.1.9
   2-Methyl-3-acetoacetyl-CoA + Coenzyme A -> Acetyl-CoA + Propanoyl-CoA  (cytosol)
   Genes: NODE_1_length_875225_cov_42_562440_680

Subsystem: Valine, leucine and isoleucine degradation